Pathway: Nicotinate and nicotinamide metabolism - Pseudemcibacter aquimaris
KEGG pathway paqi00760
Organism: Pseudemcibacter aquimaris (Prokaryotes > Bacteria > Alphaproteobacteria > Pseudemcibacter)
Projected from a reference pathway through KEGG orthologs, so not all of it need apply to this organism.
Class: Metabolism > Metabolism of cofactors and vitamins

[NAD biosynthesis, aspartate => quinolinate => NAD (module M00115, complete in this genome)]
1) L-Aspartate => Iminoaspartate. L-Aspartate + Oxygen <=> Iminoaspartate + Hydrogen peroxide (R00481, EC 1.4.3.16). Catalysed by L-aspartate oxidase: nadB (KW060_00195).
2) Iminoaspartate => Quinolinate. Quinolinate + 2 H2O + Orthophosphate <=> Iminoaspartate + Glycerone phosphate (R04292, EC 2.5.1.72). Catalysed by quinolinate synthase: nadA (KW060_12820).
3) Quinolinate => Nicotinate D-ribonucleotide. Nicotinate D-ribonucleotide + Diphosphate + CO2 <=> Quinolinate + 5-Phospho-alpha-D-ribose 1-diphosphate (R03348, EC 2.4.2.19). Catalysed by nicotinate-nucleotide pyrophosphorylase (carboxylating): nadC (KW060_12825).
4) Nicotinate D-ribonucleotide <=> Deamino-NAD+. ATP + Nicotinate D-ribonucleotide <=> Diphosphate + Deamino-NAD+ (R03005, EC 2.7.7.18). Catalysed by nicotinate-nucleotide adenylyltransferase: KW060_14520.
5) Deamino-NAD+ => NAD+. ATP + Deamino-NAD+ + Ammonia <=> AMP + Diphosphate + NAD+ (R00189, EC 6.3.1.5). Catalysed by NAD+ synthase: KW060_07215.

[Further reactions]
- Succinate semialdehyde => Succinate. Succinate semialdehyde + NAD+ + H2O <=> Succinate + NADH + H+ (R00713, EC 1.2.1.16). Catalysed by succinate-semialdehyde dehydrogenase / glutarate-semialdehyde dehydrogenase: KW060_12060.
- Succinate semialdehyde => Succinate. Succinate semialdehyde + NADP+ + H2O <=> Succinate + NADPH + H+ (R00714, EC 1.2.1.16, 1.2.1.79). Catalysed by succinate-semialdehyde dehydrogenase / glutarate-semialdehyde dehydrogenase: KW060_12060.
- Deamino-NAD+ => Nicotinate D-ribonucleotide. Deamino-NAD+ + H2O <=> AMP + Nicotinate D-ribonucleotide (R03004, EC 3.6.1.22, 3.6.1.9). Catalysed by NAD+ diphosphatase: nudC (KW060_00825); nucleoside triphosphate diphosphatase: mazG (KW060_05750).
- NAD+ => Nicotinamide D-ribonucleotide. NAD+ + H2O <=> AMP + Nicotinamide D-ribonucleotide (R00103, EC 3.6.1.22, 3.6.1.9). Catalysed by NAD+ diphosphatase: nudC; nucleoside triphosphate diphosphatase: mazG.
- Nicotinamide D-ribonucleotide <=> NAD+. ATP + Nicotinamide D-ribonucleotide <=> Diphosphate + NAD+ (R00137, EC 2.7.7.18). Catalysed by nicotinate-nucleotide adenylyltransferase: KW060_14520.
- NAD+ => NADP+. ATP + NAD+ <=> ADP + NADP+ (R00104, EC 2.7.1.23). Catalysed by NAD+ kinase: KW060_04140.
- NAD+ => Nicotinamide. NAD+ + Histone N6-acetyl-L-lysine + H2O <=> Nicotinamide + Histone-L-lysine + O-Acetyl-ADP-ribose + H+ (R10633, EC 2.3.1.286). Catalysed by NAD-dependent protein deacetylase/lipoamidase: KW060_13860.
- NAD+ => Nicotinamide. NAD+ + Protein N6-acetyl-L-lysine + H2O <=> Nicotinamide + Protein lysine + O-Acetyl-ADP-ribose + H+ (R10634, EC 2.3.1.286). Catalysed by NAD-dependent protein deacetylase/lipoamidase: KW060_13860.
- NAD+ <=> NADP+. NADPH + NAD+ + H+ <=> NADP+ + NADH + H+ (R13176, EC 7.1.1.1). Catalysed by proton-translocating NAD(P)+ transhydrogenase subunit alpha: KW060_09280, KW060_09285; proton-translocating NAD(P)+ transhydrogenase subunit beta: KW060_09290.
- Nicotinamide D-ribonucleotide => Nicotinate D-ribonucleotide. Nicotinamide D-ribonucleotide + H2O <=> Nicotinate D-ribonucleotide + Ammonia (R02322, EC 3.5.1.42). Catalysed by nicotinamide-nucleotide amidase: KW060_05680.

[Modules complete in this genome]
- NAD biosynthesis, aspartate => quinolinate => NAD (M00115)
